Organism: Candidatus Cryosericum terrychapinii. Proteins placed by automatic annotation (unreviewed entries).

Member: molybdopterin adenylyltransferase (EC 2.7.7.75). Genes: SMC7_05360 (A0A398CX40)
  molybdopterin + ATP + H(+) = adenylyl-molybdopterin + diphosphate [RHEA:31331]
Member: molybdopterin molybdotransferase (EC 2.10.1.1). Genes: SMC7_05380 (A0A398CTF9)
  adenylyl-molybdopterin + molybdate = Mo-molybdopterin + AMP + H(+) [RHEA:35047]
Member: GTP 3',8-cyclase (EC 4.1.99.22). Genes: moaA (SMC7_05375, A0A398CTD1)
  GTP + AH2 + S-adenosyl-L-methionine = (8S)-3',8-cyclo-7,8-dihydroguanosine 5'-triphosphate + 5'-deoxyadenosine + L-methionine + A + H(+) [RHEA:49576]
Member: cyclic pyranopterin monophosphate synthase (EC 4.6.1.17). Genes: moaC (SMC7_05370, A0A398D300)
  (8S)-3',8-cyclo-7,8-dihydroguanosine 5'-triphosphate = cyclic pyranopterin phosphate + diphosphate [RHEA:49580]

Pathway: molybdopterin biosynthesis (cofactor biosynthesis) in Candidatus Cryosericum terrychapinii.
